EMBL GEMs Actinomadura atramentaria DSM 43919 SF2197: Inorganic Ion Transport and Metabolism
Organism: Actinomadura atramentaria DSM 43919 SF2197
31 reactions and 18 genes.
The model file names no subsystems; reactions are grouped by the subsystem or pathway that their identifiers have in BiGG, VMH, KEGG or MetaCyc, so a group may be only a fragment of its pathway.

1. Arsenate reductase (ASR), EC 1.20.4.1
   Arsenate + 2 Reduced glutathione => Arsenite + Oxidized glutathione + H2O  (cytosol)
   Genes: WP_019630828.1

2. Chloride transport out via proton antiport (2:1) (periplasm) (CLt3_2pp)
   H+ [cytosol] + 2 Chloride [periplasm] => 2 Chloride [cytosol] + H+ [periplasm]
   Genes: WP_019634921.1

3. Cobalt (Co+2) transport out via proton antiport (periplasm) (COBALT2t3pp)
   Co2+ [cytosol] + H+ [periplasm] => H+ [cytosol] + Co2+ [periplasm]
   Genes: WP_019631388.1 or WP_019634242.1

4. Glycosyl transferase (ENTERGLCT1)
   Enterochelin + UDPglucose => H+ + UDP + Enterobactin monoglycosylated  (cytosol)

5. Glycosyl transferase (ENTERGLCT2)
   UDPglucose + Enterobactin monoglycosylated => H+ + UDP + Salmochelin-S4  (cytosol)

6. FMNH2-dependent monooxygenase (FDMO), EC 1.14.14.5
   Reduced FMN + Isethionic acid + O2 => FMN + Glycolaldehyde + H+ + H2O + Sulfite  (cytosol)
   Genes: WP_084693374.1

7. FMNH2-dependent monooxygenase (methanesulfonate) (FDMO2), EC 1.14.14.5
   Reduced FMN + Methanesulfonate + O2 => Formaldehyde + FMN + H+ + H2O + Sulfite  (cytosol)
   Genes: WP_084693374.1

8. FMNH2-dependent monooxygenase (ethanesulfonate) (FDMO3)
   Ethanesulfonate + Reduced FMN + O2 => Acetaldehyde + FMN + H+ + H2O + Sulfite  (cytosol)
   Genes: WP_084693374.1

9. FMNH2-dependent monooxygenase (butanesulfonate) (FDMO4), EC 1.14.14.5
   Butanesulfonate + Reduced FMN + O2 => Butanal + FMN + H+ + H2O + Sulfite  (cytosol)
   Genes: WP_084693374.1

10. FMNH2-dependent monooxygenase (sulfoacetate) (FDMO6)
   Reduced FMN + O2 + Sulfoacetate => FMN + Glyoxylate + H+ + H2O + Sulfite  (cytosol)
   Genes: WP_084693374.1

11. Enterochelin transport (secretion periplasm) (FEENTERtex)
   Enterochelin [periplasm] + H+ [periplasm] => H+ [cytosol] + Enterochelin [extracellular space]

12. Magnesium (Mg+2) ABC transporter (ubtake, periplasm) (MG2uabcpp), EC 3.6.3.2
   ATP [cytosol] + H2O [cytosol] + Magnesium [periplasm] => ADP [cytosol] + H+ [cytosol] + Magnesium [cytosol] + Phosphate [cytosol]
   Genes: WP_019629036.1 or WP_019633489.1

13. Molybdate transport via ABC system (periplasm) (MOBDabcpp), EC 3.6.3.29
   ATP [cytosol] + H2O [cytosol] + Molybdate [periplasm] => ADP [cytosol] + H+ [cytosol] + Molybdate [cytosol] + Phosphate [cytosol]

14. Sodium proton antiporter (H:NA is 2) (periplasm) (NAt3_2pp)
   Sodium [cytosol] + 2 H+ [periplasm] => 2 H+ [cytosol] + Sodium [periplasm]
   Genes: WP_019633315.1

15. Sodium transport out via proton antiport (cytoplasm to periplasm) (NAt3pp)
   Sodium [cytosol] + H+ [periplasm] => H+ [cytosol] + Sodium [periplasm]
   Genes: WP_019634276.1

16. Ammonia reversible transport (periplasm) (NH4tpp)
   Ammonium [periplasm] <=> Ammonium [cytosol]
   Genes: none (spontaneous)

17. Nickle (Ni+2) transport out via proton antiport (periplasm) (NI2t3pp)
   Nickel [cytosol] + H+ [periplasm] => H+ [cytosol] + Nickel [periplasm]
   Genes: WP_019631388.1 or WP_019634242.1

18. O2 transport via diffusion (periplasm) (O2tpp)
   O2 [periplasm] <=> O2 [cytosol]
   Genes: none (spontaneous)

19. Phosphate reversible transport via symport (periplasm) (PIt2rpp)
   H+ [periplasm] + Phosphate [periplasm] <=> H+ [cytosol] + Phosphate [cytosol]
   Genes: WP_019632955.1

20. Salmochelin S4 transport secretion periplasm (SALCHS4tex)
   H+ [periplasm] + Salmochelin-S4 [periplasm] => H+ [cytosol] + Salmochelin-S4 [extracellular space]

21. Sulfate transport in via proton symport (periplasm to cytoplasm) (SO4t2pp)
   H+ [periplasm] + Sulfate [periplasm] => H+ [cytosol] + Sulfate [cytosol]
   Genes: WP_019630602.1

22. Cadmium (Cd+2) transport out via proton antiport (periplasm) (CD2t3pp)
   Cadmium [cytosol] + H+ [periplasm] => H+ [cytosol] + Cadmium [periplasm]
   Genes: WP_019631388.1 or WP_019634242.1

23. Cadmium (+2) transport in via permease (no H+) (CD2tpp)
   Cadmium [periplasm] => Cadmium [cytosol]

24. Iron (II) transport via ABC system (periplasm) (FE2abcpp)
   ATP [cytosol] + H2O [cytosol] + Fe2+ [periplasm] => ADP [cytosol] + Fe2+ [cytosol] + H+ [cytosol] + Phosphate [cytosol]
   Genes: WP_019629512.1

25. Iron (Fe+2) transport out via proton antiport (periplasm) (FE2t3pp)
   Fe2+ [cytosol] + H+ [periplasm] => H+ [cytosol] + Fe2+ [periplasm]
   Genes: WP_019631388.1

26. Potassium transport in via proton symport (periplasm) (Kt2pp)
   H+ [periplasm] + Potassium [periplasm] => H+ [cytosol] + Potassium [cytosol]
   Genes: WP_019630930.1 or WP_026341362.1

27. Potassium transport out via proton antiport (periplasm) (Kt3pp)
   Potassium [cytosol] + H+ [periplasm] => H+ [cytosol] + Potassium [periplasm]
   Genes: WP_019634276.1 or WP_019634590.1

28. Manganese (Mn+2) transport out via proton antiport (periplasm) (MN2t3pp)
   Mn2+ [cytosol] + H+ [periplasm] => H+ [cytosol] + Mn2+ [periplasm]
   Genes: WP_019631388.1 or WP_019634242.1

29. Manganese Mn2 transport via ABC system periplasm (MNabc_1), EC 3.6.3.35
   ATP [cytosol] + H2O [cytosol] + Mn2+ [periplasm] => ADP [cytosol] + H+ [cytosol] + Mn2+ [cytosol] + Phosphate [cytosol]
   Genes: WP_019630523.1 and WP_019633908.1 and WP_019633909.1

30. Zinc (Zn+2) transport out via proton antiport (periplasm) (ZN2t3pp)
   Zinc [cytosol] + H+ [periplasm] => H+ [cytosol] + Zinc [periplasm]
   Genes: WP_019631388.1 or WP_019634242.1

31. Zinc (Zn+2) transport via ABC system (periplasm) (ZNabcpp), EC 3.6.3.5
   ATP [cytosol] + H2O [cytosol] + Zinc [periplasm] => ADP [cytosol] + H+ [cytosol] + Phosphate [cytosol] + Zinc [cytosol]
   Genes: WP_019630523.1 and WP_019633908.1 and WP_019633909.1